# Bv1_019810_cgkm targets (part 2 of 7)

Organism: Beta vulgaris
Source: PlantRegMap
Method: promoter scan with the factor's binding motif, no further support

Genes with the motif in their promoter, continued:
Bv2_035821z392, Bv2_035830_yoxe, Bv2_035831z393, Bv2_035840_czmp, Bv2_035850_rqmn, Bv2_035860_wrdm, Bv2_035870_qfwi, Bv2_035890_ooug, Bv2_035910_omyn, Bv2_035920_exzy, Bv2_035940_jnuu, Bv2_036000_waxk, Bv2_036020_nmug, Bv2_036040_gisw, Bv2_036050_fxno, Bv2_036070_guxr, Bv2_036080_gyfp, Bv2_036140_unun, Bv2_036150_uicj, Bv2_036161z397, Bv2_036180_izat, Bv2_036210_gkhw, Bv2_036240_acqd, Bv2_036251z399, Bv2_036251z400,
Bv2_036260_hmii, Bv2_036300_yzsw, Bv2_036320_iakj, Bv2_036330_gkdt, Bv2_036340_ccce, Bv2_036360_cdnd, Bv2_036370_puwu, Bv2_036380_eaxo, Bv2_036400_eaki, Bv2_036440_xjzx, Bv2_036450_ykuk, Bv2_036470_uude, Bv2_036480_ycrz, Bv2_036510_utyd, Bv2_036530_usau, Bv2_036540_cndz, Bv2_036551z402, Bv2_036580_wgxe, Bv2_036610_jxag, Bv2_036620_qory, Bv2_036660_iafm, Bv2_036680_rcae, Bv2_036700_zszj, Bv2_036710_cfsh, Bv2_036720_qqpj,
Bv2_036750_huyq, Bv2_036760_itnn, Bv2_036771z409, Bv2_036780_ywyi, Bv2_036791z410, Bv2_036811z412, Bv2_036860_jkus, Bv2_036861z415, Bv2_036861z416, Bv2_036931z419, Bv2_036960_kenr, Bv2_036970_oquz, Bv2_036971z424, Bv2_036990_paqu, Bv2_037000_dxau, Bv2_037010_gifo, Bv2_037030_kstc, Bv2_037070_iuww, Bv2_037080_ecai, Bv2_037090_kkwp, Bv2_037100_yjco, Bv2_037140_qyjg, Bv2_037160_cgss, Bv2_037170_kqeg, Bv2_037180_ecra,
Bv2_037200_dtwf, Bv2_037210_iuuk, Bv2_037250_hqse, Bv2_037260_pgtf, Bv2_037270_dncd, Bv2_037290_ysmy, Bv2_037300_tkqp, Bv2_037360_oath, Bv2_037390_jpps, Bv2_037400_fakg, Bv2_037421z434, Bv2_037440_ifnz, Bv2_037461z436, Bv2_037470_ridj, Bv2_037471z439, Bv2_037491z443, Bv2_037550_faxh, Bv2_037591z449, Bv2_037610_xfyn, Bv2_037640_amcu, Bv2_037660_inmm, Bv2_037661z451, Bv2_037670_dqyh, Bv2_037671z452, Bv2_037690_feac,
Bv2_037740_retg, Bv2_037750_dxkc, Bv2_037770_ueke, Bv2_037790_txjy, Bv2_037791z455, Bv2_037800_hixu, Bv2_037840_gint, Bv2_037860_oedg, Bv2_037871z457, Bv2_037890_dmzz, Bv2_037911z461, Bv2_037930_uzhr, Bv2_037931z463, Bv2_037960_nowd, Bv2_037970_frdn, Bv2_037980_csxr, Bv2_038001z464, Bv2_038001z465, Bv2_038010_xyjf, Bv2_038030_ryrn, Bv2_038040_xuej, Bv2_038050_ncdz, Bv2_038071z468, Bv2_038080_zayk, Bv2_038130_dmpq,
Bv2_038140_gczg, Bv2_038150_acrs, Bv2_038160_iwcd, Bv2_038181z474, Bv2_038200_ezcp, Bv2_038201z476, Bv2_038220_jsei, Bv2_038251z482, Bv2_038270_nqyc, Bv2_038301z486, Bv2_038311z487, Bv2_038311z488, Bv2_038330_kifu, Bv2_038360_hmmc, Bv2_038370_xiga, Bv2_038371z490, Bv2_038400_cyyk, Bv2_038430_ynft, Bv2_038450_imdg, Bv2_038470_xyyt, Bv2_038480_sdcs, Bv2_038500_deox, Bv2_038510_ariz, Bv2_038550_aqyg, Bv2_038551z492,
Bv2_038590_camr, Bv2_038610_psgm, Bv2_038620_xhoz, Bv2_038630_zdog, Bv2_038660_pzfa, Bv2_038720_yyrh, Bv2_038730_uxgk, Bv2_038770_ftqj, Bv2_038800_cxqo, Bv2_038810_rxtn, Bv2_038830_huqy, Bv2_038840_tsqa, Bv2_038850_ueid, Bv2_038860_ddmz, Bv2_038880_uroe, Bv2_038881z494, Bv2_038900_omxf, Bv2_038910_zrkr, Bv2_038920_jmeg, Bv2_038930_fzrd, Bv2_038950_esyp, Bv2_038951z495, Bv2_038971z498, Bv2_039020_udfp, Bv2_039050_pejh,
Bv2_039100_tqks, Bv2_039110_mrmn, Bv2_039130_tcwh, Bv2_039200_zyfq, Bv2_039210_eqyc, Bv2_039211z507, Bv2_039220_prgg, Bv2_039240_gcgs, Bv2_039280_ftit, Bv2_039300_pwqq, Bv2_039320_roys, Bv2_039361z512, Bv2_039400_pzzu, Bv2_039410_kezg, Bv2_039440_sqpj, Bv2_039450_snjz, Bv2_039551z524, Bv2_039560_rofc, Bv2_039580_ddgj, Bv2_039590_osmp, Bv2_039600_zcjt, Bv2_039630_mana, Bv2_039640_mdfo, Bv2_039651z528, Bv2_039660_pewg,
Bv2_039690_feww, Bv2_039700_hzsd, Bv2_039701z531, Bv2_039730_pzze, Bv2_039731z533, Bv2_039740_hqko, Bv2_039750_emzc, Bv2_039800_fhkx, Bv2_039811z538, Bv2_039820_mngo, Bv2_039851z541, Bv2_039860_wscn, Bv2_039900_rrko, Bv2_039940_yfyp, Bv2_040000_gqzi, Bv2_040030_yrwh, Bv2_040040_pgrz, Bv2_040050_qpet, Bv2_040060_kfhz, Bv2_040100_doow, Bv2_040110_zaig, Bv2_040111z547, Bv2_040140_fhii, Bv2_040150_zfnx, Bv2_040200_zwdc,
Bv2_040210_pest, Bv2_040240_kjpn, Bv2_040241z550, Bv2_040330_ners, Bv2_040371z551, Bv2_040380_etih, Bv2_040400_wwnp, Bv2_040410_gghn, Bv2_040430_xjmi, Bv2_040441z553, Bv2_040460_yhms, Bv2_040470_cnsk, Bv2_040480_iizg, Bv2_040490_skyo, Bv2_040500_uums, Bv2_040510_ywjr, Bv2_040660_wokz, Bv2_040670_dwzn, Bv2_040690_asut, Bv2_040700_aftt, Bv2_040730_krzq, Bv2_040750_pozt, Bv2_040760_iets, Bv2_040770_mxwz, Bv2_040780_ypet,
Bv2_040810_uqwm, Bv2_040860_udas, Bv2_040871z562, Bv2_040871z563, Bv2_040880_qptm, Bv2_040900_fudj, Bv2_040910_gkpm, Bv2_040940_mjaj, Bv2_040950_jyxw, Bv2_040960_aijf, Bv2_040970_gzpi, Bv2_041010_ajnh, Bv2_041050_fgye, Bv2_041051z566, Bv2_041070_mhzt, Bv2_041080_yeyn, Bv2_041090_mzen, Bv2_041100_djsj, Bv2_041130_zfah, Bv2_041140_sqzd, Bv2_041211z568, Bv2_041220_xxyh, Bv2_041230_cqco, Bv2_041240_ywim, Bv2_041330_wzky,
Bv2_041340_gshh, Bv2_041341z571, Bv2_041360_ykue, Bv2_041370_dtex, Bv2_041390_fjuq, Bv2_041410_osdk, Bv2_041430_ujgf, Bv2_041500_qaqs, Bv2_041510_zika, Bv2_041580_msrd, Bv2_041600_hwqq, Bv2_041650_xtnr, Bv2_041660_ncak, Bv2_041670_dmmn, Bv2_041671z575, Bv2_041690_josd, Bv2_041691z577, Bv2_041720_ehdz, Bv2_041731z579, Bv2_041740_dnmd, Bv2_041760_pokn, Bv2_041770_mykg, Bv2_041780_njgz, Bv2_041790_ncxt, Bv2_041830_atex,
Bv2_041840_kcea, Bv2_041870_xwki, Bv2_041880_eput, Bv2_041881z581, Bv2_041900_fyms, Bv2_041930_qfdi, Bv2_041940_pjau, Bv2_041960_hcdf, Bv2_041970_uhog, Bv2_041980_ptfz, Bv2_042020_fiyw, Bv2_042030_afnf, Bv2_042040_opnx, Bv2_042050_hoes, Bv2_042060_ccft, Bv2_042080_jedk, Bv2_042090_tatw, Bv2_042120_xjhp, Bv2_042130_yxqm, Bv2_042270_ntxq, Bv2_042300_rngj, Bv2_042340_krpt, Bv2_042350_ffyz, Bv2_042360_goyn, Bv2_042390_fhgn,
Bv2_042410_cspw, Bv2_042420_qzgr, Bv2_042440_gmek, Bv2_042450_ykre, Bv2_042510_dwuo, Bv2_042540_wkwn, Bv2_042570_epif, Bv2_042610_cemu, Bv2_042630_oheq, Bv2_042650_onci, Bv2_042660_cofq, Bv2_042740_ycfq, Bv2_042750_xhgx, Bv2_042760_exzr, Bv2_042770_keka, Bv2_042810_mwqg, Bv2_042840_gzfj, Bv2_042850_ghkr, Bv2_042860_ixzz, Bv2_042880_ryrq, Bv2_042960_jgtx, Bv2_042970_wmip, Bv2_042990_hfsd, Bv2_043020_eqiq, Bv2_043040_oiqp,
Bv2_043100_ehwi, Bv2_043101z587, Bv2_043101z588, Bv2_043110_mejp, Bv2_043130_dqrz, Bv2_043150_njdu, Bv2_043160_hzud, Bv2_043190_eqpd, Bv2_043200_faek, Bv2_043210_nsir, Bv2_043220_rzpp, Bv2_043280_suqw, Bv2_043290_fxsa, Bv2_043300_jcsk, Bv2_043310_ppkn, Bv2_043350_xhek, Bv2_043360_mwmy, Bv2_043370_spzs, Bv2_043400_msgr, Bv2_043430_pweq, Bv2_043460_wajo, Bv2_043470_mpia, Bv2_043480_asfn, Bv2_043510_sqnh, Bv2_043520_iauw,
Bv2_043550_pccg, Bv2_043580_czco, Bv2_043610_fsxe, Bv2_043620_issn, Bv2_043630_iwjf, Bv2_043640_dftx, Bv2_043690_zctz, Bv2_043710_efgu, Bv2_043720_oenn, Bv2_043750_dfpy, Bv2_043780_rmxe, Bv2_043800_fipx, Bv2_043810_mqzm, Bv2_043811z591, Bv2_043820_wjrq, Bv2_043830_ritt, Bv2_043920_mudz, Bv2_043940_gdty, Bv2_043950_ccjd, Bv2_043970_zonf, Bv2_043980_ckno, Bv2_044010_sooi, Bv2_044020_wkfr, Bv2_044031z592, Bv2_044100_adnu,
Bv2_044110_wxoa, Bv2_044220_nzon, Bv2_044250_uxyp, Bv2_044280_awpc, Bv2_044350_iumd, Bv2_044380_kedt, Bv2_044401z598, Bv2_044401z599, Bv2_044401z600, Bv2_044460_jkmm, Bv2_044470_umgd, Bv2_044490_enjt, Bv2_044500_xwfr, Bv2_044540_fauq, Bv2_044570_msij, Bv2_044600_drzk, Bv2_044610_uypz, Bv2_044620_easn, Bv2_044660_iawq, Bv2_044670_ufss, Bv2_044680_dzce, Bv2_044690_xzmn, Bv2_044700_hqix, Bv2_044720_cgkg, Bv2_044730_sqcf,
Bv2_044750_qzjg, Bv2_044760_hzge, Bv2_044770_eawm, Bv2_044800_pzsi, Bv2_044810_uynu, Bv2_044820_qpri, Bv2_044830_gkdo, Bv2_044870_shfi, Bv2_044880_epqf, Bv2_044890_mzrg, Bv2_044900_jizk, Bv2_044910_phjw, Bv2_044920_xzgt, Bv2_044990_wqan, Bv2_045020_rwza, Bv2_045070_woxi, Bv2_045180_htqr, Bv2_045190_rrto, Bv2_045200_qksd, Bv2_045230_dzef, Bv2_045250_jxuc, Bv2_045251z602, Bv2_045280_eopk, Bv2_045290_kfnw, Bv2_045310_ztfc,
Bv2_045320_yuix, Bv2_045330_dopi, Bv2_045340_wztg, Bv2_045350_thnd, Bv2_045360_ygie, Bv2_045370_ehrm, Bv2_045380_menm, Bv2_045390_nreu, Bv2_045400_ddzh, Bv2_045440_wqir, Bv2_045570_squr, Bv2_045590_tfgz, Bv2_045600_mwhi, Bv2_045610_giqn, Bv2_045640_ehzx, Bv2_045690_ecef, Bv2_045700_thdn, Bv2_045740_qaam, Bv2_045760_wmnk, Bv2_045780_aqwi, Bv2_045840_qtyg, Bv2_045841z605, Bv2_045880_uyam, Bv2_045890_gefx, Bv2_045900_tfmt,
Bv2_045910_kejm, Bv2_045930_wxwy, Bv2_045950_exgx, Bv2_045971z610, Bv2_045990_dtgq, Bv2_046000_nrqg, Bv2_046020_upka, Bv2_046050_nzyw, Bv2_046090_mkhf, Bv2_046100_dcpq, Bv2_046110_zzhu, Bv2_046130_pqko, Bv2_046140_kmmx, Bv2_046150_xduz, Bv2_046161z615, Bv2_046190_dhgc, Bv2_046201z618, Bv2_046211z620, Bv2_046211z621, Bv2_046220_hsfe, Bv2_046251z624, Bv2_046271z625, Bv2_046300_akcj, Bv2_046311z627, Bv2_046320_tmaz,
Bv2_046330_gtdq, Bv2_046350_woho, Bv2_046370_tfke, Bv2_046380_tadx, Bv2_046400_ffkq, Bv2_046420_aqcr, Bv2_046450_hpqg, Bv2_046471z634, Bv2_046480_yeyr, Bv2_046481z635, Bv2_046490_hexx, Bv2_046500_jhug, Bv2_046520_rghs, Bv2_046570_sjfj, Bv2_046571z637, Bv2_046580_crwt, Bv2_046590_mgoo, Bv2_046600_nsyu, Bv2_046630_iwfu, Bv2_046670_fhwx, Bv2_046680_nqis, Bv2_046690_mhgk, Bv2_046710_acyp, Bv2_046720_ishy, Bv2_046730_kiuc,
Bv2_046770_atcw, Bv2_046781z642, Bv2_046820_pxaz, Bv2_046840_epra, Bv2_046860_ofna, Bv2_046940_htux, Bv2_046960_yzfq, Bv2_046970_eomw, Bv2_046971z649, Bv2_046990_twqr, Bv2_047020_kqdt, Bv2_047021z654, Bv2_047040_fjjf, Bv2_047050_skje, Bv2_047060_hdpg, Bv2_047070_wpnf, Bv2_047080_roji, Bv2_047100_qqdy, Bv2_047120_gpmr, Bv2_047130_donr, Bv2_047150_sxdf, Bv2_047160_rhjq, Bv2_047170_onjj, Bv2_047201z659, Bv2_047201z660,
Bv2_047221z662, Bv2_047300_hknn, Bv2_047310_jgyt, Bv2_047320_fqhz, Bv2_047360_scgp, Bv2_047390_ygze, Bv2_047400_jnmu, Bv2_047430_cfsi, Bv2_047460_jxno, Bv2_047490_rpma, Bv2_047510_icgt, Bv2_047520_dfud, Bv2_047530_uxwj, Bv2_047540_rcux, Bv2_047560_piyr, Bv2_047580_ecsz, Bv2_047620_ppjr, Bv2_047680_gdsx, Bv2_047690_afok, Bv2_047720_ehez, Bv2_047721z673, Bv2_047730_wzdm, Bv2_047761z677, Bv2_047780_tgqa, Bv2_047790_oiiu,
Bv2_047810_smmy, Bv2_047830_poaw, Bv2_047840_cppx, Bv2_047880_zpwj, Bv2_047910_kwwi, Bv3_047950_agpg, Bv3_047990_hanw, Bv3_048020_atyd, Bv3_048040_tfgs, Bv3_048050_woko, Bv3_048060_nznk, Bv3_048080_hfrw, Bv3_048090_gdrw, Bv3_048100_ikgg, Bv3_048120_oydp, Bv3_048140_rnts, Bv3_048160_rozz, Bv3_048180_itmk, Bv3_048270_cjgk, Bv3_048290_rgau, Bv3_048300_dzzg, Bv3_048310_gdqt, Bv3_048350_wnhe, Bv3_048390_gnme, Bv3_048400_qyhk,
Bv3_048450_nefc, Bv3_048500_wjzc, Bv3_048530_akyq, Bv3_048600_ggio, Bv3_048630_gpch, Bv3_048660_ficd, Bv3_048670_qkjw, Bv3_048720_gknf, Bv3_048740_xepe, Bv3_048810_ezwx, Bv3_048820_czpy, Bv3_048830_opii, Bv3_048840_gnkr, Bv3_048850_ggqa, Bv3_048870_jxsz, Bv3_048890_kccx, Bv3_048900_hjga, Bv3_048910_humr, Bv3_048920_aijh, Bv3_048930_ngdt, Bv3_048980_adcg, Bv3_049010_tnpu, Bv3_049030_urrg, Bv3_049080_irpn, Bv3_049110_qgnh,
Bv3_049120_wxxy, Bv3_049131z680, Bv3_049150_tudh, Bv3_049161z682, Bv3_049170_fzwg, Bv3_049190_uggt, Bv3_049250_daej, Bv3_049360_umac, Bv3_049420_rczf, Bv3_049430_uyyd, Bv3_049440_necq, Bv3_049480_mpyx, Bv3_049490_nity, Bv3_049500_swjs, Bv3_049510_xdnw, Bv3_049540_tffq, Bv3_049550_ujsq, Bv3_049590_ztko, Bv3_049630_kwyd, Bv3_049690_gnef, Bv3_049700_ccmo, Bv3_049720_frmg, Bv3_049730_msxr, Bv3_049760_ptwn, Bv3_049800_hoee,
Bv3_049830_nuup, Bv3_049920_yjza, Bv3_049930_fnoe, Bv3_049960_erzq, Bv3_049970_daun, Bv3_050000_sanj, Bv3_050020_anqx, Bv3_050030_wexf, Bv3_050050_cuex, Bv3_050070_qrzy, Bv3_050110_uqsj, Bv3_050120_cttz, Bv3_050160_neua, Bv3_050190_rauf, Bv3_050250_agfa, Bv3_050290_cugi, Bv3_050320_azzi, Bv3_050420_ujur, Bv3_050560_mkey, Bv3_050610_fnhq, Bv3_050630_qytm, Bv3_050680_refk, Bv3_050690_qnkw, Bv3_050700_tnuc, Bv3_050710_jzzu,
Bv3_050750_inhj, Bv3_050780_usim, Bv3_050790_fjwk, Bv3_050880_qdzu, Bv3_050920_zicu, Bv3_050940_quyi, Bv3_050950_psgw, Bv3_050970_mqsu, Bv3_050990_kqjn, Bv3_051000_zcce, Bv3_051030_dakf, Bv3_051050_qrsy, Bv3_051140_cqtz, Bv3_051150_csej, Bv3_051170_zqfa, Bv3_051180_ookz, Bv3_051200_gnyh, Bv3_051220_rycu, Bv3_051250_ujqt, Bv3_051270_yypp, Bv3_051300_dgug, Bv3_051320_dudg, Bv3_051340_coum, Bv3_051360_kzro, Bv3_051370_hazx,
Bv3_051390_sdqx, Bv3_051420_ggdn, Bv3_051440_zeid, Bv3_051460_jamo, Bv3_051470_crff, Bv3_051490_hzom, Bv3_051500_eysh, Bv3_051540_ecuw, Bv3_051560_kxif, Bv3_051570_jtjm, Bv3_051610_zttw, Bv3_051620_fqmw, Bv3_051640_yakw, Bv3_051650_tjdk, Bv3_051670_coxe, Bv3_051680_spsu, Bv3_051690_efgg, Bv3_051720_ekgd, Bv3_051760_grws, Bv3_051780_jeji, Bv3_051781z683, Bv3_051820_nxmx, Bv3_051840_utwx, Bv3_051880_otks, Bv3_051890_ajdr,
Bv3_051920_hyzz, Bv3_051940_cfcm, Bv3_051950_hhqo, Bv3_051980_suui, Bv3_051990_shdi, Bv3_052050_gemd, Bv3_052060_jtxa, Bv3_052070_sksu, Bv3_052080_cote, Bv3_052100_qpwu, Bv3_052120_oowd, Bv3_052140_kzes, Bv3_052150_jgcd, Bv3_052230_upxd, Bv3_052250_odok, Bv3_052300_hjpe, Bv3_052330_egch, Bv3_052340_kreu, Bv3_052360_dspn, Bv3_052380_jmtt, Bv3_052390_txye, Bv3_052410_qoxq, Bv3_052420_adse, Bv3_052440_uydf, Bv3_052460_ahhw,
Bv3_052480_tozd, Bv3_052560_eytp, Bv3_052570_chkw, Bv3_052590_cncx, Bv3_052600_gmho, Bv3_052610_iqcn, Bv3_052640_ymhm, Bv3_052650_mykk, Bv3_052700_pueq, Bv3_052710_rrag, Bv3_052750_poeh, Bv3_052760_dzzf, Bv3_052790_xtre, Bv3_052810_dqmi, Bv3_052820_fzra, Bv3_052840_eaiz, Bv3_052850_xdiq, Bv3_052870_qtjx, Bv3_052900_oyqa, Bv3_052910_ozog, Bv3_052950_qkjk, Bv3_052970_wcif, Bv3_052990_jsrw, Bv3_053000_ryyp, Bv3_053070_qmxr,
Bv3_053090_irai, Bv3_053150_ajwg, Bv3_053210_uafg, Bv3_053220_cxup, Bv3_053260_ckhs, Bv3_053280_czdf, Bv3_053290_oojs, Bv3_053310_zici, Bv3_053340_yinn, Bv3_053400_jttk, Bv3_053410_kaho, Bv3_053470_jhre, Bv3_053480_grhu, Bv3_053530_ocrf, Bv3_053600_xxna, Bv3_053610_mmkx, Bv3_053620_gntg, Bv3_053660_mrxf, Bv3_053700_guto, Bv3_053750_ayds, Bv3_053770_kkpk, Bv3_053780_okci, Bv3_053781z690, Bv3_053830_xwqx, Bv3_053850_jmwi,
Bv3_053860_kdad, Bv3_053880_mpkc, Bv3_053940_xmdz, Bv3_053950_smjj, Bv3_053960_gwqm, Bv3_053980_qhmi, Bv3_053990_rjsg, Bv3_054000_tzah, Bv3_054050_nmgg, Bv3_054070_yxnu, Bv3_054110_crkm, Bv3_054120_uekn, Bv3_054160_ywua, Bv3_054170_tokm, Bv3_054180_pcrr, Bv3_054220_xweg, Bv3_054240_rhtj, Bv3_054250_iytt, Bv3_054260_taxs, Bv3_054270_rggk, Bv3_054280_hggn, Bv3_054290_thsy, Bv3_054350_kdip, Bv3_054390_koft, Bv3_054400_kdct,
Bv3_054410_mrma, Bv3_054430_ykdf, Bv3_054450_ncdx, Bv3_054480_kerh, Bv3_054510_pnjh, Bv3_054540_pwkz, Bv3_054560_jhde, Bv3_054580_wfcz, Bv3_054590_agoo, Bv3_054620_zdsw, Bv3_054630_ikri, Bv3_054650_cpgx, Bv3_054660_gkzm, Bv3_054691z696, Bv3_054710_wwpc, Bv3_054720_ardn, Bv3_054760_egom, Bv3_054790_hmso, Bv3_054830_rpys, Bv3_054880_ugrx, Bv3_054910_zmii, Bv3_054920_podx, Bv3_054940_jtwf, Bv3_054950_isgr, Bv3_054970_hfjn,
Bv3_055000_uksh, Bv3_055020_ussm, Bv3_055030_aywq, Bv3_055070_pqmd, Bv3_055080_qdqj, Bv3_055090_xdwj, Bv3_055100_fxjn, Bv3_055130_kmjt, Bv3_055200_aokm, Bv3_055220_osmq, Bv3_055260_mdpj, Bv3_055270_hcaq, Bv3_055290_mgmr, Bv3_055300_jwoy, Bv3_055310_uqip, Bv3_055381z701, Bv3_055420_xhdf, Bv3_055440_cwjs, Bv3_055470_ewto, Bv3_055490_mxet, Bv3_055500_scor, Bv3_055510_ymcr, Bv3_055550_hzeg, Bv3_055570_ydpw, Bv3_055600_remr,
Bv3_055620_ssyo, Bv3_055660_djfs, Bv3_055710_cyxu, Bv3_055730_whjh, Bv3_055740_ueqe, Bv3_055760_cqpd, Bv3_055770_nfaf, Bv3_055800_agma, Bv3_055810_dcmr, Bv3_055840_zhjw, Bv3_055870_okgc, Bv3_055890_dxrz, Bv3_055960_ergr, Bv3_055980_dpoi, Bv3_055990_iqax, Bv3_056020_uozo, Bv3_056050_fyzs, Bv3_056060_yknm, Bv3_056080_iafj, Bv3_056130_udak, Bv3_056131z708, Bv3_056170_zstr, Bv3_056180_nenr, Bv3_056210_sufi, Bv3_056220_tirq,
Bv3_056230_uehy, Bv3_056270_wimf, Bv3_056280_ezki, Bv3_056311z710, Bv3_056340_pecn, Bv3_056390_orkx, Bv3_056400_wrns, Bv3_056431z714, Bv3_056450_iixp, Bv3_056470_akqt, Bv3_056490_hthk, Bv3_056510_xqqt, Bv3_056520_mqpy, Bv3_056530_zcdc, Bv3_056540_wfoq, Bv3_056560_payn, Bv3_056620_aehg, Bv3_056630_pkeo, Bv3_056641z717, Bv3_056661z719, Bv3_056680_eiwp, Bv3_056690_ccqm, Bv3_056740_sqkd, Bv3_056760_xowu, Bv3_056761z720,
Bv3_056770_wmxr, Bv3_056780_teus, Bv3_056790_wkqi, Bv3_056800_kwcs, Bv3_056801z722, Bv3_056830_trnf, Bv3_056840_qxnp, Bv3_056900_ipjm, Bv3_056940_inzs, Bv3_056950_aokn, Bv3_056980_gxhw, Bv3_057010_cuwj, Bv3_057050_qgaj, Bv3_057090_jpgy, Bv3_057100_adgm, Bv3_057120_nfgz, Bv3_057150_zsqe, Bv3_057160_mcgo, Bv3_057170_chfj, Bv3_057200_upxh, Bv3_057280_dyix, Bv3_057300_kuup, Bv3_057310_zisf, Bv3_057320_atdp, Bv3_057340_cotf,
Bv3_057350_neza, Bv3_057360_wpny, Bv3_057370_xjwp, Bv3_057420_ngrs, Bv3_057480_wkut, Bv3_057490_ipuu, Bv3_057510_szpc, Bv3_057520_qpuq, Bv3_057530_gquh, Bv3_057540_nans, Bv3_057550_pmek, Bv3_057580_apog, Bv3_057620_sqyj, Bv3_057630_edym, Bv3_057660_gdzi, Bv3_057670_wahd, Bv3_057681z732, Bv3_057690_fwmj, Bv3_057720_oeko, Bv3_057740_xcfo, Bv3_057750_kgww, Bv3_057760_cjio, Bv3_057770_rsat, Bv3_057780_xsus, Bv3_057790_gimr,
Bv3_057800_mynk, Bv3_057810_jijh, Bv3_057830_gsji, Bv3_057850_zyxh, Bv3_057860_ggxm, Bv3_057880_njpr, Bv3_057890_mtrx, Bv3_057980_gceh, Bv3_058011z739, Bv3_058081z744, Bv3_058150_xdgr, Bv3_058170_yhaq, Bv3_058180_kpyx, Bv3_058220_wpfa, Bv3_058240_tuaj, Bv3_058260_fjof, Bv3_058270_ohwm, Bv3_058280_hkhp, Bv3_058300_fite, Bv3_058310_tdsd, Bv3_058330_wnda, Bv3_058360_umze, Bv3_058370_owae, Bv3_058390_kpaa, Bv3_058400_xjdr,
Bv3_058451z748, Bv3_058460_ccxn, Bv3_058470_udfs, Bv3_058480_taej, Bv3_058510_ugws, Bv3_058540_tqak, Bv3_058550_dcpe, Bv3_058570_mnne, Bv3_058580_nfhx, Bv3_058590_tmnh, Bv3_058600_qqfk, Bv3_058620_mscf, Bv3_058680_jqta, Bv3_058700_wuzj, Bv3_058740_piah, Bv3_058750_ozwf, Bv3_058770_xpam, Bv3_058790_scxc, Bv3_058820_ydif, Bv3_058830_sykn, Bv3_058850_sdjs, Bv3_058860_ccxu, Bv3_058880_qwfd, Bv3_058890_inpc, Bv3_058900_wddx,
Bv3_058910_owjn, Bv3_058920_udry, Bv3_058930_ooaq, Bv3_058950_artk, Bv3_058990_amoc, Bv3_059010_nods, Bv3_059030_cywe, Bv3_059060_hjgm, Bv3_059070_zjko, Bv3_059080_rqkt, Bv3_059090_qstq, Bv3_059110_ewcx, Bv3_059120_jmxz, Bv3_059130_oxug, Bv3_059140_irjo, Bv3_059150_zokm, Bv3_059160_ongp, Bv3_059200_pzry, Bv3_059220_axok, Bv3_059240_ggep, Bv3_059250_ddks, Bv3_059260_jpdh, Bv3_059300_skcy, Bv3_059310_hwrn, Bv3_059330_zswh,
Bv3_059370_aqzj, Bv3_059390_otnm, Bv3_059400_rodc, Bv3_059460_eiqf, Bv3_059470_mrwg, Bv3_059480_uiad, Bv3_059490_iiqp, Bv3_059510_yhoo, Bv3_059520_dymr, Bv3_059530_spsy, Bv3_059550_updr, Bv3_059560_gjfy, Bv3_059571z759, Bv3_059580_tthy, Bv3_059590_eynm, Bv3_059600_kpjw, Bv3_059611z761, Bv3_059620_npjf, Bv3_059630_opzx, Bv3_059631z762, Bv3_059640_qduu, Bv3_059650_igcz, Bv3_059680_euso, Bv3_059710_nwtm, Bv3_059770_whti,
Bv3_059780_onew, Bv3_059790_gzhp, Bv3_059800_rjhi, Bv3_059810_eges, Bv3_059820_anjj, Bv3_059840_noxq, Bv3_059850_pcwt, Bv3_059860_rtyu, Bv3_059880_zssy, Bv3_059900_ckox, Bv3_059920_wfuy, Bv3_059930_rpsg, Bv3_059940_hmgk, Bv3_059970_oecd, Bv3_059990_txfh, Bv3_060010_amdq, Bv3_060020_yuyg, Bv3_060040_amhr, Bv3_060041z770, Bv3_060071z771, Bv3_060080_ydzi, Bv3_060121z774, Bv3_060121z775, Bv3_060160_hkmg, Bv3_060170_xdss,
Bv3_060190_wrkx, Bv3_060200_ezrp, Bv3_060210_uchu, Bv3_060240_fccz, Bv3_060280_umsq, Bv3_060310_cykg, Bv3_060430_mxfe, Bv3_060450_taom, Bv3_060480_yxxg, Bv3_060500_hicu, Bv3_060510_yqpc, Bv3_060520_tfgd, Bv3_060570_mhjs, Bv3_060580_smcc, Bv3_060600_fcam, Bv3_060630_hyww, Bv3_060640_xyzc, Bv3_060650_iwdw, Bv3_060700_pfzp, Bv3_060710_pkjc, Bv3_060760_dhyt, Bv3_060830_mrqd, Bv3_060840_gszt, Bv3_060860_tjfu, Bv3_060870_emya,
Bv3_060880_rceh, Bv3_060890_ijsr, Bv3_060900_tcwq, Bv3_060910_hhoz, Bv3_060930_onfe, Bv3_060940_cors, Bv3_060950_utta, Bv3_060970_xcos, Bv3_060990_cjps, Bv3_061000_ookk, Bv3_061010_fujo, Bv3_061011z782, Bv3_061021z785, Bv3_061060_ycjd, Bv3_061070_iteo, Bv3_061150_mgpz, Bv3_061160_amou, Bv3_061190_owyj, Bv3_061200_qogc, Bv3_061240_uuhi, Bv3_061310_pcyo, Bv3_061320_gftj, Bv3_061370_gugk, Bv3_061450_niim, Bv3_061470_duuy,
Bv3_061490_ruin, Bv3_061500_xdsj, Bv3_061510_ppry, Bv3_061530_mkut, Bv3_061550_cgzj, Bv3_061560_ehgy, Bv3_061570_mqjt, Bv3_061580_fxmt, Bv3_061590_skks, Bv3_061610_amak, Bv3_061611z790, Bv3_061620_yyyz, Bv3_061630_xsuc, Bv3_061640_umpm, Bv3_061680_hycw, Bv3_061690_zenz, Bv3_061710_eiwy, Bv3_061720_jhqu, Bv3_061730_usyf, Bv3_061780_rsoa, Bv3_061790_myrw, Bv3_061880_tcom, Bv3_061920_ajwk, Bv3_061930_zofu, Bv3_061941z793,
Bv3_061950_gzue, Bv3_061960_nssa, Bv3_061970_zxzr, Bv3_061980_rdca, Bv3_062010_gjrj, Bv3_062050_jtxr, Bv3_062060_kkyc, Bv3_062100_fzsq, Bv3_062130_xkss, Bv3_062150_rjzd, Bv3_062160_pmhj, Bv3_062170_fuhi, Bv3_062190_ufco, Bv3_062200_tsph, Bv3_062210_hmux, Bv3_062240_yeiw, Bv3_062270_hnpf, Bv3_062310_rhkr, Bv3_062340_hpte, Bv3_062400_tijf, Bv3_062410_itge, Bv3_062430_yzad, Bv3_062450_wgqm, Bv3_062500_fcof, Bv3_062510_jyce,
Bv3_062520_dtrx, Bv3_062530_zmtj, Bv3_062590_rysw, Bv3_062600_fpmx, Bv3_062610_orgw, Bv3_062630_rgcf, Bv3_062650_hkyk, Bv3_062690_frhf, Bv3_062720_qiym, Bv3_062750_uhju, Bv3_062790_dgtu, Bv3_062820_ctek, Bv3_062830_mhkt, Bv3_062850_sscp, Bv3_062860_fsgp, Bv3_062871z804, Bv3_062900_iffd, Bv3_062920_ppmy, Bv3_062930_cdpp, Bv3_062940_apef, Bv3_062950_ydeo, Bv3_062951z805, Bv3_062960_chhy, Bv3_062970_usen, Bv3_062980_fdrf,
Bv3_063010_urxj, Bv3_063030_znsp, Bv3_063040_udaq, Bv3_063080_zzqq, Bv3_063090_cnrg, Bv3_063100_srwc, Bv3_063130_mqkm, Bv3_063140_rdum, Bv3_063160_uyto, Bv3_063190_kxog, Bv3_063210_gyjq, Bv3_063250_wech, Bv3_063270_down, Bv3_063280_djwa, Bv3_063340_diwo, Bv3_063350_hhcj, Bv3_063360_optt, Bv3_063370_ojif, Bv3_063400_kjje, Bv3_063410_ixst, Bv3_063420_jqsz, Bv3_063430_uiic, Bv3_063560_grmp, Bv3_063580_cwxc, Bv3_063620_swui,
Bv3_063660_zsap, Bv3_063681z808, Bv3_063701z809, Bv3_063710_fequ, Bv3_063720_kwaz, Bv3_063740_scwo, Bv3_063750_qqqz, Bv3_063840_saqc, Bv3_063860_wxwc, Bv3_063930_wpcq, Bv3_063960_gmex, Bv3_064020_jhch, Bv3_064060_zoea, Bv3_064090_nyck, Bv3_064110_shhh, Bv3_064140_puoc, Bv3_064170_kood, Bv3_064180_dhqp, Bv3_064220_ycqq, Bv3_064240_etxa, Bv3_064250_cceg, Bv3_064260_iwgo, Bv3_064270_htyk, Bv3_064280_yoer, Bv3_064320_zczy,
Bv3_064390_dnng, Bv3_064450_hwur, Bv3_064500_qqsq, Bv3_064510_cuhj, Bv3_064540_zkcn, Bv3_064550_omeh, Bv3_064560_tixo, Bv3_064570_wjju, Bv3_064650_ykdw, Bv3_064660_ffks, Bv3_064670_pmtn, Bv3_064680_oenm, Bv3_064700_hkmt, Bv3_064740_jmoi, Bv3_064750_iehr, Bv3_064780_wsft, Bv3_064790_nqzd, Bv3_064800_ksik, Bv3_064830_zgod, Bv3_064840_xfga, Bv3_064850_sejw, Bv3_064880_uzqe, Bv3_064950_qmoe, Bv3_064960_inps, Bv3_064980_pyyw,
Bv3_065050_kqqm, Bv3_065070_ixyi, Bv3_065080_hrrq, Bv3_065110_mafz, Bv3_065170_yrgo, Bv3_065280_skre, Bv3_065320_qfrh, Bv3_065330_zyca, Bv3_065360_dzzz, Bv3_065450_zowy, Bv3_065470_yjpa, Bv3_065500_omra, Bv3_065510_eeis, Bv3_065520_ecre, Bv3_065530_dcke, Bv3_065540_ajze, Bv3_065550_whqs, Bv3_065560_krms, Bv3_065610_ujad, Bv3_065650_cthk, Bv3_065660_tjht, Bv3_065710_oaia, Bv3_065780_mnyg, Bv3_065800_axsn, Bv3_065810_mqqh,
Bv3_065870_ztxo, Bv3_065880_ayxe, Bv3_065890_nand, Bv3_065940_yhek, Bv3_065950_xjta, Bv3_065970_kmkf, Bv3_066000_riyk, Bv3_066020_xjni, Bv3_066030_zyxf, Bv3_066050_aotf, Bv3_066051z815, Bv3_066060_fgpm, Bv3_066090_chcx, Bv3_066110_niai, Bv3_066210_cetu, Bv3_066230_iacd, Bv3_066270_maaq, Bv3_066290_kfre, Bv3_066300_hpks, Bv3_066310_wtpx, Bv3_066320_qypy, Bv3_066330_quoj, Bv3_066340_pjro, Bv3_066410_qaju, Bv3_066420_qtwc,
Bv3_066430_fyzh, Bv3_066440_kpep, Bv3_066450_hstn, Bv3_066470_ctjq, Bv3_066510_xzgs, Bv3_066530_wtnr, Bv3_066531z817, Bv3_066540_sqpz, Bv3_066560_mwnw, Bv3_066590_ignp, Bv3_066610_tjjj, Bv3_066620_jqso, Bv3_066640_fanw, Bv3_066650_zfyr, Bv3_066670_zxwn, Bv3_066700_jpkg, Bv3_066710_egei, Bv3_066750_ziig, Bv3_066780_wqpk, Bv3_066800_cxeg, Bv3_066860_jkfp, Bv3_066870_nimt, Bv3_066880_janp, Bv3_066920_ngpq, Bv3_066930_ftiy,
Bv3_066940_gums, Bv3_066960_ythe, Bv3_066970_jmoz, Bv3_066980_xsxa, Bv3_066991z824, Bv3_067000_soho, Bv3_067001z825, Bv3_067060_qhoi, Bv3_067061z827, Bv3_067070_ucki, Bv3_067080_znum, Bv3_067081z828, Bv3_067110_wsue, Bv3_067140_ezij, Bv3_067151z835, Bv3_067160_twjk, Bv3_067171z836, Bv3_067180_ykdh, Bv3_067200_omaf, Bv3_067230_yueg, Bv3_067231z839, Bv3_067231z840, Bv3_067240_pzis, Bv3_067250_naxm, Bv3_067260_zyey,
Bv3_067330_geyj, Bv3_067331z841, Bv3_067360_mfpk, Bv3_067370_qota, Bv3_067380_dshn, Bv3_067390_rgaj, Bv3_067420_kppk, Bv3_067440_yxca, Bv3_067470_pekf, Bv3_067500_qied, Bv3_067540_tgpq, Bv3_067560_hyse, Bv3_067580_ukqh, Bv3_067581z844, Bv3_067590_npqs, Bv3_067600_zmhi, Bv3_067620_ssfz, Bv3_067640_kzqk, Bv3_067650_ithk, Bv3_067700_uccs, Bv3_067710_gghp, Bv3_067740_yxfk, Bv3_067750_qqoq, Bv3_067780_ufkr, Bv3_067850_iocc,
Bv3_067870_rmyp, Bv3_067880_htun, Bv3_067910_ogyz, Bv3_067920_hyxo, Bv3_067930_srrn, Bv3_068000_epgt, Bv3_068030_qjki, Bv3_068060_ueya, Bv3_068070_dzsu, Bv3_068080_hefu, Bv3_068090_nzrr, Bv3_068100_ykce, Bv3_068131z848, Bv3_068140_deag, Bv3_068160_zufc, Bv3_068200_fdhu, Bv3_068260_rshh, Bv3_068290_fqpc, Bv3_068301z858, Bv3_068330_opaq, Bv3_068340_knxt, Bv3_068350_mipx, Bv3_068460_krzm, Bv3_068480_xqjo, Bv3_068490_qqdn,
Bv3_068500_ymit, Bv3_068511z860, Bv3_068521z861, Bv3_068530_xwtn, Bv3_068550_cndj, Bv3_068580_yejp, Bv3_068590_pruc, Bv3_068600_rzac, Bv3_068610_iiyf, Bv3_068630_cnax, Bv3_068650_fgmk, Bv3_068660_whgr, Bv3_068680_xfss, Bv3_068690_qdpg, Bv3_068720_nhwj, Bv3_068721z862, Bv3_068740_fjaz, Bv3_068750_ydou, Bv3_068780_dhkx, Bv3_068790_mmaf, Bv3_068810_ffky, Bv3_068830_qaia, Bv3_068840_uxcz, Bv3_068850_inxw, Bv3_068890_oryo,
Bv3_068900_gdph, Bv3_068910_iadf, Bv3_068920_kzid, Bv3_068940_eyhq, Bv3_068950_qrqs, Bv3_068960_igjr, Bv3_068970_ejaj, Bv3_068981z870, Bv3_068990_ueqj, Bv3_069000_jhzu, Bv3_069010_zjzh, Bv3_069030_wrhu, Bv3_069041z871, Bv3_069041z872, Bv3_069060_ftzr, Bv3_069090_usot, Bv3_069120_ufip, Bv3_069130_nfcp, Bv3_069131z876, Bv3_069140_cxzq, Bv3_069160_fuux, Bv3_069170_mghs, Bv3_069190_eihx, Bv3_069210_nrxn, Bv3_069221z880,
Bv3_069230_gakn, Bv3_069290_wehr, Bv3_069300_uaqe, Bv3_069310_nsny, Bv3_069320_dpqn, Bv3_069330_mogj, Bv3_069340_itxk, Bv3_069410_iseq, Bv3_069440_cgoi, Bv3_069450_upkp, Bv3_069480_fghm, Bv3_069520_qyff, Bv3_069530_jufw, Bv3_069540_erom, Bv3_069560_eqfy, Bv3_069580_afim, Bv3_069601z891, Bv3_069630_nkhm, Bv3_069640_mjfi, Bv3_069670_rpto, Bv3_069700_audu, Bv3_069730_ppkh, Bv3_069741z894, Bv3_069800_swip, Bv3_069830_chfo,
Bv3_069860_iaca, Bv3_069871z898, Bv3_069880_ohrk, Bv3_069900_qzxi, Bv3_069910_oaqy, Bv3_069921z900, Bv3_069921z902, Bv3_069940_xchr, Bv3_069950_uqgr, Bv3_069980_rwgm, Bv3_069990_sghj, Bv3_070001z903, Bv3_070031z907, Bv3_070040_znwj, Bv3_070041z910, Bv3_070050_jaci, Bv3_070051z911, Bv3_070080_jtqn, Bv3_070111z914, Bv3_070111z916, Bv3_070120_qkjq, Bv3_070130_qfdm, Bv3_070150_wgkq, Bv3_070200_ypps, Bv3_070240_ynug,
Bv3_070320_topj, Bv3_070330_maiw, Bv3_070340_kzap, Bv3_070350_theh, Bv3_070410_fhdx, Bv3_070420_gyao, Bv3_070421z921, Bv3_070431z926, Bv3_070480_azuo, Bv3_070500_qmdq, Bv3_070520_rrgt, Bv3_070540_jexa, Bv3_070550_owzt, Bv3_070600_scac, Bv3_070601z930, Bv3_070620_ptpo, Bv3_070630_xwjr, Bv3_070651z932, Bv3_070660_nnxz, Bv3_070690_pozj, Bv3_070710_awjy, Bv3_070731z933, Bv3_070770_fqsz, Bv3_070780_odiu, Bv3_070791z936,
Bv3_070800_jzaa, Bv4_070840_grwu, Bv4_070850_ydmi, Bv4_070860_jaya, Bv4_070870_fzrx, Bv4_070910_qwod, Bv4_070920_sgef, Bv4_070940_eyof, Bv4_070960_ziqp, Bv4_070970_rcky, Bv4_070990_scdf, Bv4_071000_xxnc, Bv4_071100_wjwr, Bv4_071110_nyqx, Bv4_071150_tixd, Bv4_071160_zaau, Bv4_071220_cfkg, Bv4_071270_mqwu, Bv4_071300_xkgg, Bv4_071330_pffg, Bv4_071340_fxjz, Bv4_071350_nciw, Bv4_071370_coje, Bv4_071380_rxdg, Bv4_071390_oznj,
Bv4_071430_ryqi, Bv4_071470_wcqk, Bv4_071490_ewph, Bv4_071500_ifeu, Bv4_071510_wmrx, Bv4_071520_ztpt, Bv4_071600_dqtd, Bv4_071620_xfki, Bv4_071640_otyf, Bv4_071690_gjzi, Bv4_071700_hksh, Bv4_071730_jjxm, Bv4_071760_qmxs, Bv4_071800_fanm, Bv4_071810_cfia, Bv4_071820_sumy, Bv4_071840_cytc, Bv4_071870_fjng, Bv4_071920_aodh, Bv4_071960_mhku, Bv4_072030_jncy, Bv4_072071z939, Bv4_072120_puin, Bv4_072140_wcty, Bv4_072150_ucdn
